One subsystem of Lelliottia_amnigena_S30_bc30_testmultiplegenomes (TheMEMOLab/SalmonMicrobialGenomeAtlas_SMGA), a genome-scale metabolic model of Lelliottia amnigena: 4 reactions and 10 genes.
The model file names no subsystems; reactions are grouped by the subsystem or pathway that their identifiers have in BiGG, VMH, KEGG or MetaCyc, so a group may be only a fragment of its pathway.

1. ATP glycerol 3 phosphotransferase, EC 2.7.1.30
   ATP + Glycerol -> H+ + ADP + Glycerol 3-phosphate  (cytosol)
   Genes: Lelliottia_amnigena_S30_bc30__testmultiplegenomes.RAST.CDS.2257

2. glycerol NAD plus 2 oxidoreductase, EC 1.1.1.6
   Nicotinamide adenine dinucleotide + Glycerol <-> H+ + Nicotinamide adenine dinucleotide - reduced + Dihydroxyacetone  (cytosol)
   Genes: Lelliottia_amnigena_S30_bc30__testmultiplegenomes.RAST.CDS.2275 or Lelliottia_amnigena_S30_bc30__testmultiplegenomes.RAST.CDS.2274

3. ATP glycerone phosphotransferase, EC 2.7.1.29
   ATP + Dihydroxyacetone -> H+ + ADP + Dihydroxyacetone phosphate  (cytosol)
   Genes: Lelliottia_amnigena_S30_bc30__testmultiplegenomes.RAST.CDS.2699

4. Glycerol NAD plus oxidoreductase, EC 1.1.1.-, 1.1.1.1, 1.1.1.21
   Nicotinamide adenine dinucleotide + Glycerol <-> H+ + Nicotinamide adenine dinucleotide - reduced + D-Glyceraldehyde  (cytosol)
   Genes: Lelliottia_amnigena_S30_bc30__testmultiplegenomes.RAST.CDS.322 or Lelliottia_amnigena_S30_bc30__testmultiplegenomes.RAST.CDS.320 or Lelliottia_amnigena_S30_bc30__testmultiplegenomes.RAST.CDS.321 or Lelliottia_amnigena_S30_bc30__testmultiplegenomes.RAST.CDS.4247 or Lelliottia_amnigena_S30_bc30__testmultiplegenomes.RAST.CDS.1966 or Lelliottia_amnigena_S30_bc30__testmultiplegenomes.RAST.CDS.2700

Genes: Lelliottia_amnigena_S30_bc30__testmultiplegenomes.RAST.CDS.2257, Lelliottia_amnigena_S30_bc30__testmultiplegenomes.RAST.CDS.2699, Lelliottia_amnigena_S30_bc30__testmultiplegenomes.RAST.CDS.2275, Lelliottia_amnigena_S30_bc30__testmultiplegenomes.RAST.CDS.2274, Lelliottia_amnigena_S30_bc30__testmultiplegenomes.RAST.CDS.322, Lelliottia_amnigena_S30_bc30__testmultiplegenomes.RAST.CDS.320, Lelliottia_amnigena_S30_bc30__testmultiplegenomes.RAST.CDS.321, Lelliottia_amnigena_S30_bc30__testmultiplegenomes.RAST.CDS.4247, Lelliottia_amnigena_S30_bc30__testmultiplegenomes.RAST.CDS.1966, Lelliottia_amnigena_S30_bc30__testmultiplegenomes.RAST.CDS.2700

Subsystem: Glycerolipid metabolism